Organism: Ananas comosus
Source: MapMan bin assignment (PLAZA 5.0)

Genes assigned to this bin (4):
Aco029280 Aco003176 LOC109719152 Aco016267

MapMan bin: Solute transport > carrier-mediated transport > VIT family > iron cation transporter (VTL)
Identifier: 24.2.12.3
Parent bin: Solute transport > carrier-mediated transport > VIT family
